TRNA-queuosine biosynthesis in Candidatus Nitrosoglobus terrae

Class: tRNA modification. Proteins placed by automatic annotation (unreviewed entries).

Member: preQ1 synthase (EC 1.7.1.13). Genes: queF (TAO_0951, A0A1Q2SMH2)
  7-aminomethyl-7-carbaguanine + 2 NADP(+) = 7-cyano-7-carbaguanine + 2 NADPH + 3 H(+) [RHEA:13409]
Member: tRNA-guanosine(34) preQ1 transglycosylase (EC 2.4.2.29). Genes: tgt (TAO_0633, A0A1Q2SLL1)
  7-aminomethyl-7-carbaguanine + guanosine(34) in tRNA = 7-aminomethyl-7-carbaguanosine(34) in tRNA + guanine [RHEA:24104]
Member: S-adenosylmethionine:tRNA ribosyltransferase-isomerase (EC 2.4.99.17). Genes: queA (TAO_1002, A0A1Q2SMM8)
  7-aminomethyl-7-carbaguanosine(34) in tRNA + S-adenosyl-L-methionine = epoxyqueuosine(34) in tRNA + adenine + L-methionine + 2 H(+) [RHEA:32155]
Member: epoxyqueuosine reductase (EC 1.17.99.6). Genes: TAO_0769 (A0A1Q2SM12)
  epoxyqueuosine(34) in tRNA + AH2 = queuosine(34) in tRNA + A + H2O [RHEA:32159]
